L-proline biosynthesis in Poecilia formosa

Class: Amino-acid biosynthesis. Proteins placed by automatic annotation (unreviewed entries).

Sub-pathway: L-glutamate 5-semialdehyde from L-glutamate
Step 2 of 2: glutamate-5-semialdehyde dehydrogenase (EC 1.2.1.41); glutamate 5-kinase (EC 2.7.2.11). Genes: ENSPFOG00000001901.1 (A0A087X8A4), ENSPFOG00000019195.2 (A0A087YMR1)
  L-glutamate 5-semialdehyde + phosphate + NADP(+) = L-glutamyl 5-phosphate + NADPH + H(+) [RHEA:19541]
  L-glutamate + ATP = L-glutamyl 5-phosphate + ADP [RHEA:14877]

Sub-pathway: L-glutamate 5-semialdehyde from L-ornithine
Step 1 of 1: ornithine aminotransferase (EC 2.6.1.13). Genes: ENSPFOG00000011095.2 (A0A087XZD9)
  L-ornithine + 2-oxoglutarate = L-glutamate 5-semialdehyde + L-glutamate [RHEA:25160]

Sub-pathway: L-proline from L-glutamate 5-semialdehyde
Step 1 of 1: pyrroline-5-carboxylate reductase (EC 1.5.1.2). Genes: ENSPFOG00000000311.2 (A0A087X3D3), ENSPFOG00000002863.2 (A0A087XAP0), ENSPFOG00000008149.2 (A0A087XQW5)
  L-proline + NAD(+) = (S)-1-pyrroline-5-carboxylate + NADH + 2 H(+) [RHEA:14105]
  L-proline + NADP(+) = (S)-1-pyrroline-5-carboxylate + NADPH + 2 H(+) [RHEA:14109]
